One subsystem of Path2Models BMID000000141889, a genome-scale metabolic model of Leishmania braziliensis MHOM/BR/75/M2904: 11 reactions and 11 genes.
The model assigns no subsystems; reactions are grouped by the KEGG pathway of their KEGG reaction, so a group may be only a fragment of its pathway. Arrows are two-way because the pipeline did not curate directions.

1. (R)-Mevalonate:NADP+ oxidoreductase (CoA acylating), EC 1.1.1.34
   2 H(+) + (3S)-3-hydroxy-3-methylglutaryl-CoA(5-) + 2 NADPH <-> CoA + (R)-mevalonate + 2 NADP(+)  (intracellular)
   Genes: LBRM_30_3180
   KEGG R02082

2. ATP:(R)-mevalonate 5-phosphotransferase, EC 2.7.1.36
   H(+) + (R)-5-phosphonatomevalonate(3-) + ADP <-> ATP + (R)-mevalonate  (intracellular)
   Genes: LBRM_31_0720
   KEGG R02245

3. (R)-Mevalonate:NAD+ oxidoreductase (CoA-acetylating), EC 1.1.1.88
   2 H(+) + 2 NADH(2-) + (3S)-3-hydroxy-3-methylglutaryl-CoA(5-) <-> CoA + (R)-mevalonate + 2 NAD(+)  (intracellular)
   Genes: LBRM_30_3180
   KEGG R02081

4. Isopentenyl-diphosphate delta3-delta2-isomerase, EC 5.3.3.2
   Dimethylallyl diphosphate <-> Isopentenyl diphosphate  (intracellular)
   Genes: LBRM_34_5270
   KEGG R01123

5. ATP:(R)-5-diphosphomevalonate carboxy-lyase (adding ATP; isopentenyl-diphosphate-forming), EC 4.1.1.33
   H(+) + CO(2) + ADP + Isopentenyl diphosphate + phosphate <-> ATP + (R)-Mevalonate-5-diphosphate  (intracellular)
   Genes: LBRM_18_0030
   KEGG R01121

6. ATP:(R)-5-phosphomevalonate phosphotransferase, EC 2.7.4.2
   (R)-Mevalonate-5-diphosphate + ADP <-> H(+) + ATP + (R)-5-phosphonatomevalonate(3-)  (intracellular)
   Genes: LBRM_15_1450
   KEGG R03245

7. GPPSYN-RXN, EC 2.5.1.1, 2.5.1.10, 2.5.1.29
   Dimethylallyl diphosphate + Isopentenyl diphosphate <-> Geranyl diphosphate + diphosphate(3-)  (intracellular)
   Genes: FPPS
   KEGG R01658

8. Geranyl-diphosphate:isopentenyl-diphosphate geranyltrans-transferase, EC 2.5.1.1, 2.5.1.10, 2.5.1.29
   Geranyl diphosphate + Isopentenyl diphosphate <-> diphosphate(3-) + Farnesyl diphosphate  (intracellular)
   Genes: FPPS
   KEGG R02003

9. farnesyl-diphosphate:protein-cysteine farnesyltransferase, EC 2.5.1.58
   Farnesyl diphosphate + Protein-cysteine <-> diphosphate(3-) + S-Farnesyl protein  (intracellular)
   Genes: LBRM_26_1490 or LBRM_29_1920
   KEGG R09844

10. CAAX protease, EC 3.4.22.-, 3.4.24.84
   H2O + S-Farnesyl protein <-> a peptide + Protein C-terminal S-farnesyl-L-cysteine  (intracellular)
   Genes: LBRM_26_2620 or LBRM_27_0050
   KEGG R09845

11. S-Adenosyl-L-methionine:protein-C-terminal-S-farnesyl-L-cysteine O-methyltransferase, EC 2.1.1.100
   S-adenosyl-L-homocysteine + Protein C-terminal S-farnesyl-L-cysteine methyl ester <-> S-adenosyl-L-methionine + Protein C-terminal S-farnesyl-L-cysteine  (intracellular)
   Genes: LBRM_34_2940
   KEGG R04496

Subsystem: Terpenoid backbone biosynthesis